L-proline biosynthesis in Jiangella anatolica

Class: Amino-acid biosynthesis. Proteins placed by automatic annotation (unreviewed entries).

Sub-pathway: L-glutamate 5-semialdehyde from L-glutamate
Step 1 of 2: glutamate 5-kinase (EC 2.7.2.11). Genes: proB (C1I92_11215, A0A2W2CUI4)
  L-glutamate + ATP = L-glutamyl 5-phosphate + ADP [RHEA:14877]
Step 2 of 2: glutamate-5-semialdehyde dehydrogenase (EC 1.2.1.41). Genes: proA (C1I92_11190, A0A2W2BV49)
  L-glutamate 5-semialdehyde + phosphate + NADP(+) = L-glutamyl 5-phosphate + NADPH + H(+) [RHEA:19541]

Sub-pathway: L-proline from L-glutamate 5-semialdehyde
Step 1 of 1: pyrroline-5-carboxylate reductase (EC 1.5.1.2). Genes: proC (C1I92_13755, A0A2W2C536)
  L-proline + NADP(+) = (S)-1-pyrroline-5-carboxylate + NADPH + 2 H(+) [RHEA:14109]
  L-proline + NAD(+) = (S)-1-pyrroline-5-carboxylate + NADH + 2 H(+) [RHEA:14105]

Not placed at a step:
Other members. Genes: rocD (C1I92_29720, A0A2W2AX63)
